Organism: Mus musculus
Source: Rat Genome Database disease ontology annotations
Evidence codes: ISO sequence orthology

Genes annotated directly (1):
- Polg (polymerase (DNA directed), gamma): ISO from OMIM; ISO from ClinVar PMID:10814718; ISO from ClinVar PMID:11431686; 2 more

Disease: mitochondrial DNA depletion syndrome 4B
A mitochondrial DNA depletion syndrome that is characterized by chronic gastrointestinal dysmotility and pseudoobstruction, cachexia, progressive external ophthalmoplegia, axonal sensory ataxic neuropathy, and muscle weakness, and has material basis in autosomal recessive inheritance of compound heterozygous mutation in the mitochondrial DNA polymerase gamma gene (POLG) on chromosome 15q26.
Identifier: DOID:0080123
Synonyms: mitochondrial DNA depletion syndrome 4B (MNGIE type); mitochondrial neurogastrointestinal encephalopathy syndrome, POLG-related; MNGIE, POLG-related; MTDPS4B
Parent terms: is a autosomal recessive disease; is a Mitochondrial DNA Depletion Syndrome, MNGIE Type
